EMBL GEMs Clostridium hungatei DSM 14427: Exchange and demand reactions
Organism: Clostridium hungatei DSM 14427
152 reactions.

Boundary reactions, extracellular space, both ways: (S)-Propane-1,2-diol; D-Glucose; H2O; H+; 2-Phosphoglycolate; L-Leucine; 3'-AMP; 3'-cmp; 3'-GMP; 3-Methylbutanoic acid; L-alanine-D-glutamate-meso-2,6-diaminoheptanedioate; 3'-UMP; L-Alanine; Chloride; L-alanine-D-glutamate-meso-2,6-diaminoheptanedioate-D-alanine; L-Arabinose; 4-Aminobutanoate; Acetaldehyde; Acetate; Choline; Phosphate; Ammonium; Adenine; D-Alanyl-D-alanine; D-Alanine; L-Glutamine; L-Threonine; L-Arginine; Allantoin; Cys-Gly; Maltose; N-Acetyl-D-glucosamine(anhydrous)N-Acetylmuramic acid; Fe3+; L-Lysine; Arsenite; Arsenate; Potassium; L-Proline; Beta-Alanine; Methanol; Butyrate (n-C4:0); Benzoate; Calcium; 1,5-Diaminopentane; Cellulose (n=4 repeating units); Citrate; Magnesium; Mn2+; Co2+; Zinc; Succinate; Formate; CO2; Cytosine; Cu2+; O2; L-Glutamate; Decanoate (n-C10:0); D-Lactate; Celluose (n=500 repeating units, beta-1,4 glc); D-Galacturonate; Ethanolamine; Ethanol; H2; Formaldehyde; Fe2+; Fe-enterobactin; Folate; Fumarate; Sn-Glycero-3-phosphoethanolamine; D-Galactose; Galactitol; Reduced glutathione; D-Glucuronate; Beta-1,3/1,4-glucan (Barley, n=1500, Glc beta1->3,4 Glc); Beta-1,3/1,4-glucan (Barley, n=6, Glc beta1->3,4 Glc); Beta-1,3/1,4-glucan (Barley, n=4, Glc beta1->3,4 Glc); Glycine betaine; Glycerol; Oxidized glutathione; Hydrogen peroxide; Guanine; Hydrogen sulfide; Protoheme; L-Histidine; 4-Hydroxyphenylacetate; Hypoxanthine; Isobutyrate; L-Isoleucine; Myo-Inositol; Isethionic acid; Alpha L Arabinan; Lactose; Laminaribiose; Laminarin (n=30 repeat units, beta -1,3 glc); D-Mannose; Two linked disacharide pentapeptide murein units (uncrosslinked, middle of chain); Two disacharide linked murein units, pentapeptide crosslinked tetrapeptide (A2pm->D-ala) (middle of chain); Two disacharide linked murein units, pentapeptide corsslinked tripeptide (A2pm->A2pm) (middle of chain); Three linked disacharide pentapeptide murein units (uncrosslinked, middle of chain); Three disacharide linked murein units (pentapeptide crosslinked tetrapeptide (A2pm->D-ala) tetrapeptide corsslinked tetrapeptide (A2pm->D-ala)) (middle of chain); Two disacharide linked murein units, tetrapeptide corsslinked tetrapeptide (A2pm->D-ala) (middle of chain); Three disacharide linked murein units (tetrapeptide crosslinked tetrapeptide (A2pm->D-ala) & tetrapeptide corsslinked tetrapeptide (A2pm->D-ala)) (middle of chain); Two linked disacharide pentapeptide and tetrapeptide murein units (uncrosslinked, middle of chain); Two linked disacharide tetrapeptide murein units (uncrosslinked, middle of chain); Two linked disacharide tetrapeptide and tripeptide murein units (uncrosslinked, middle of chain); Two linked disacharide pentapeptide and tripeptide murein units (uncrosslinked, middle of chain); L-Methionine; L methionine R oxide; Molybdate; Undecaprenyl-diphospho-N-acetylmuramoyl-(N-acetylglucosamine)-L-ala-D-glu-meso-2,6-diaminopimeloyl-D-ala-D-ala; Undecaprenyl diphosphate; Methanesulfonate; NMN; Nitrite; Nitrate; Nitric oxide; Undecaprenyl diphosphate galactose-rhamnose-mannose-abequose-acetyl; Octanoate (n-C8:0); Phenylacetic acid; Propionate (n-C3:0); Putrescine; Pyridoxine; Pyruvate; Sulfate; L-Tryptophan; L-Valine; Raffinose; Spermidine; Urea; D-Ribose; L-Rhamnose; Salmochelin-S4; D-Sorbitol; Sulfite; Sulfur; Toluene; Thiosulfate; Undecaprenyl phosphate; Uracil; Xanthosine; Xylan (12 backbone units, 3 glcur side chain); Xylan (4 backbone units, 1 glcur side chain); Xylan (8 backbone units, 2 glcur side chain); Xylotriose; D-Xylose; Xylobiose; L-Xylulose.

Boundary reactions, cytosol, leaves the system: 4-Hydroxy-benzyl alcohol; 5'-deoxyribose; Bis-molybdopterin guanine dinucleotide; Siroheme.